Organism: Lupinus albus
Source: MapMan bin assignment (PLAZA 5.0)

Genes assigned to this bin (12):
Lalb_Chr21g0314601, Lalb_Chr24g0398451, Lalb_Chr22g0353751, Lalb_Chr15g0085241, Lalb_Chr15g0076591, Lalb_Chr18g0044761, Lalb_Chr03g0034891, Lalb_Chr04g0251501, Lalb_Chr19g0130611, Lalb_Chr04g0259271, Lalb_Chr10g0096701, Lalb_Chr10g0100921

MapMan bin: RNA biosynthesis > transcriptional regulation > MYB  transcription factor superfamily > transcription factor (REVEILLE)
Identifier: 15.5.2.4
Parent bin: RNA biosynthesis > transcriptional regulation > MYB  transcription factor superfamily
